Organism: Penicillium nalgiovense. Proteins placed by automatic annotation (unreviewed entries).

Sub-pathway: CO(2) and NH(3) from urea (urease route)
Step 1 of 1: urease (EC 3.5.1.5). Genes: PENNAL_c0069G02087 (A0A1V6XM23), PENNAL_c0006G02378 (A0A1V6Z0L1)
  urea + 2 H2O + H(+) = hydrogencarbonate + 2 NH4(+) [RHEA:20557]

Pathway: urea degradation (nitrogen metabolism) in Penicillium nalgiovense.
